One subsystem of Nitrospiraceae bacterium isolate NOB02 (Dengtongchu/Genome-metabolic-model), a genome-scale metabolic model of Nitrospiraceae bacterium: 14 reactions and 13 genes.
The model file names no subsystems; reactions are grouped by the subsystem or pathway that their identifiers have in BiGG, VMH, KEGG or MetaCyc, so a group may be only a fragment of its pathway.

1. Alkaline phosphatase  Dihydroneopterin, EC 3.1.3.1
   2-Amino-4-hydroxy-6-(erythro-1,2,3-trihydroxypropyl)dihydropteridine triphosphate + 3 H2O → Dihydroneopterin + 2 H+ + 3 Phosphate  (cytosol)
   Genes: MEX5282734_1

2. Formimidoyltransferase cyclodeaminase reversible, EC 4.3.1.4
   5-Formiminotetrahydrofolate + 2 H+ → 5,10-Methenyltetrahydrofolate + Ammonium  (cytosol)
   Genes: MEX5279941_1

3. Methenyltetrahydrofolate cyclohydrolase, EC 1.5.1.15, 3.5.4.9
   H2O + 5,10-Methenyltetrahydrofolate ⇌ 10-Formyltetrahydrofolate + H+  (cytosol)
   Genes: MEX5280296_1 or MEX5282974_1

4. Methylenetetrahydrofolate dehydrogenase (NADP), EC 1.5.1.5
   5,10-Methylenetetrahydrofolate + NADP+ ⇌ 5,10-Methenyltetrahydrofolate + NADPH  (cytosol)
   Genes: MEX5280296_1 or MEX5282974_1

5. Tetrahydrofolate aminomethyltransferase, EC 2.1.2.10
   H2O + 5,10-Methenyltetrahydrofolate → 5-Formyltetrahydrofolate + H+  (cytosol)
   Genes: MEX5283988_1

6. 5-Formyltetrahydrofolate, EC 2.1.2.5
   5-Formyltetrahydrofolate + L-Glutamate → N-Formyl-L-glutamate + 5,6,7,8-Tetrahydrofolate  (cytosol)
   Genes: MEX5279941_1

7. Formate-tetrahydrofolate ligase, EC 6.3.4.3
   ATP + Formate + 5,6,7,8-Tetrahydrofolate → 10-Formyltetrahydrofolate + ADP + Phosphate  (cytosol)
   Genes: MEX5282974_1

8. Glycine Cleavage System, EC 1.4.4.2, 1.8.1.4, 2.1.2.10
   Glycine + NAD+ + 5,6,7,8-Tetrahydrofolate → CO2 + 5,10-Methylenetetrahydrofolate + NADH + Ammonium  (cytosol)
   Genes: MEX5282938_1 or MEX5283081_1 or (MEX5282939_1 and MEX5283102_1)

9. Methylenetetrahydrofolate dehydrogenase  NAD, EC 1.5.1.15
   5,10-Methylenetetrahydrofolate + NAD+ → 5,10-Methenyltetrahydrofolate + NADH  (cytosol)
   Genes: MEX5282816_1

10. 5,10-methylenetetrahydrofolate reductase (NADH), EC 1.5.1.20
   2 H+ + 5,10-Methylenetetrahydrofolate + NADH → 5-Methyltetrahydrofolate + NAD+  (cytosol)
   Genes: MEX5280297_1

11. 5 10 methylenetetrahydrofolatereductase  NADPH, EC 1.5.1.20
   2 H+ + 5,10-Methylenetetrahydrofolate + NADPH → 5-Methyltetrahydrofolate + NADP+  (cytosol)
   Genes: MEX5280297_1

12. Glycolaldehyde dehydrogenase, EC 1.2.1.21
   Glycolaldehyde + H2O + NAD+ → Glycolate + 2 H+ + NADH  (cytosol)
   Genes: MEX5283520_1

13. 2-amino-4-hydroxy-6-hydroxymethyldihydropteridine diphosphokinase
   2 Amino 4 hydroxy 6 hydroxymethyl 7 8 dihydropteridine + ATP → 2 Amino 4 hydroxy 6 hydroxymethyl 7 8 dihydropteridine diphosphate + AMP + H+  (cytosol)

14. Dihydropteroate synthase, EC 2.5.1.15
   2 Amino 4 hydroxy 6 hydroxymethyl 7 8 dihydropteridine diphosphate + 4-Aminobenzoate → Dihydropteroate + Diphosphate  (cytosol)
   Genes: MEX5282896_1

Subsystem: Folate Metabolism